One subsystem of Gut microbiome atlas model msp_0406, a genome-scale metabolic model of unclassified Veillonellaceae (metagenomic species pangenome msp_0406): 3 reactions.
The model file names no subsystems; reactions are grouped by the subsystem or pathway that their identifiers have in BiGG, VMH, KEGG or MetaCyc, so a group may be only a fragment of its pathway.

1. L-Glutamate racemase, EC 5.1.1.3
   L-Glutamate ⇌ D-Glutamate  (cytosol)

2. UDP-N-acetylmuramoyl-L-alanine:D-glutamate ligase(ADP-forming), EC 6.3.2.9
   ATP + D-Glutamate + UDP-N-acetylmuramoyl-L-alanine → ADP + Phosphate + H+ + UDP-N-acetylmuramoyl-L-alanyl-D-glutamate  (cytosol)

3. UDP-N-acetylmuramate:L-alanine ligase (ADP-forming), EC 6.3.2.8
   ATP + L-Alanine + UDP-MurNAc → ADP + Phosphate + H+ + UDP-N-acetylmuramoyl-L-alanine  (cytosol)

Subsystem: D-Glutamine and D-glutamate metabolism